L-isoleucine biosynthesis in Chara braunii

Class: Amino-acid biosynthesis. Proteins placed by automatic annotation (unreviewed entries).

Sub-pathway: 2-oxobutanoate from L-threonine
Step 1 of 1: threonine ammonia-lyase (EC 4.3.1.19). Genes: CBR_g10916 (A0A388KPQ1)
  L-threonine = 2-oxobutanoate + NH4(+) [RHEA:22108]

Sub-pathway: L-isoleucine from 2-oxobutanoate
Step 1 of 4: acetolactate synthase (EC 2.2.1.6). Genes: CBR_g8110 (A0A388KL85), CBR_g8112 (A0A388KL92), CBR_g8113 (A0A388KLH9), CBR_g18887 (A0A388KWQ9), CBR_g42125 (A0A388LX87)
  2 pyruvate + H(+) = (2S)-2-acetolactate + CO2 [RHEA:25249]
Step 2 of 4: ketol-acid reductoisomerase (NADP(+)) (EC 1.1.1.86); ketol-acid reductoisomerase [NAD(P)(+)] (EC 1.1.1.383). Genes: CBR_g28546 (A0A388JW99)
  (2R)-2,3-dihydroxy-3-methylbutanoate + NADP(+) = (2S)-2-acetolactate + NADPH + H(+) [RHEA:22068]
  (2R,3R)-2,3-dihydroxy-3-methylpentanoate + NADP(+) = (S)-2-ethyl-2-hydroxy-3-oxobutanoate + NADPH + H(+) [RHEA:13493]
Step 3 of 4: dihydroxy-acid dehydratase (EC 4.2.1.9). Genes: CBR_g16971 (A0A388KUF6)
  (2R,3R)-2,3-dihydroxy-3-methylpentanoate = (S)-3-methyl-2-oxopentanoate + H2O [RHEA:27694]
  (2R)-2,3-dihydroxy-3-methylbutanoate = 3-methyl-2-oxobutanoate + H2O [RHEA:24809]

Not placed at a step:
Member: inorganic diphosphatase (EC 3.6.1.1); 2-isopropylmalate synthase (EC 2.3.3.13). Genes: CBR_g26262 (A0A388L7H3)
  diphosphate + H2O = 2 phosphate + H(+) [RHEA:24576]
  3-methyl-2-oxobutanoate + acetyl-CoA + H2O = (2S)-2-isopropylmalate + CoA + H(+) [RHEA:21524]
Other members. Genes: CBR_g28546 (A0A388JW75), CBR_g49479 (A0A388K528)
